Nucleotide metabolism > purines > salvage pathway
Sorghum bicolor, MapMan bin assignment (PLAZA 5.0)

Identifier: 6.1.3
Parent bin: Nucleotide metabolism > purines
Child terms with annotated genes: Nucleotide metabolism > purines > salvage pathway > adenine phosphoribosyltransferase (4); Nucleotide metabolism > purines > salvage pathway > hypoxanthine/guanine phosphoribosyltransferase (1); Nucleotide metabolism > purines > salvage pathway > adenosine kinase (2)

Nucleotide metabolism > purines > salvage pathway > adenine phosphoribosyltransferase (4):
LOC8075898 LOC8074301 LOC8072458 Sobic.007G072400

Nucleotide metabolism > purines > salvage pathway > hypoxanthine/guanine phosphoribosyltransferase (1):
LOC8064204

Nucleotide metabolism > purines > salvage pathway > adenosine kinase (2):
LOC8075936, LOC110434493
